# Lipopolysaccharide biosynthesis - Desulfomarina profundi
KEGG pathway dbk00540
Organism: Desulfomarina profundi (Prokaryotes > Bacteria > Thermodesulfobacteriota > Desulfomarina)
Genes are placed on KEGG's reference pathway by orthology. The organism may not use every step.
Only part of this genome's gene assignments is listed here.
Class: Metabolism > Glycan biosynthesis and metabolism

[KDO2-lipid A biosynthesis, Raetz pathway, LpxL-LpxM type (module M00060, partly present)]
1. UDP-N-acetyl-alpha-D-glucosamine => UDP-3-O-(3-hydroxytetradecanoyl)-N-acetylglucosamine. (3R)-3-Hydroxytetradecanoyl-[acyl-carrier protein] + UDP-N-acetyl-alpha-D-glucosamine <=> Acyl-carrier protein + UDP-3-O-(3-hydroxytetradecanoyl)-N-acetylglucosamine (R04567, EC 2.3.1.129). Catalysed by UDP-N-acetylglucosamine acyltransferase: lpxA (DGMP_12290).
2. UDP-3-O-(3-hydroxytetradecanoyl)-N-acetylglucosamine => UDP-3-O-(3-hydroxytetradecanoyl)-D-glucosamine. UDP-3-O-(3-hydroxytetradecanoyl)-N-acetylglucosamine + H2O <=> UDP-3-O-(3-hydroxytetradecanoyl)-D-glucosamine + Acetate (R04587, EC 3.5.1.108). Catalysed by UDP-3-O-[3-hydroxymyristoyl] N-acetylglucosamine deacetylase: lpxC (DGMP_15140).
3. UDP-3-O-(3-hydroxytetradecanoyl)-D-glucosamine => UDP-2,3-bis(3-hydroxytetradecanoyl)glucosamine. UDP-3-O-(3-hydroxytetradecanoyl)-D-glucosamine + (3R)-3-Hydroxytetradecanoyl-[acyl-carrier protein] <=> UDP-2,3-bis(3-hydroxytetradecanoyl)glucosamine + Acyl-carrier protein (R04550, EC 2.3.1.191). Catalysed by UDP-3-O-[3-hydroxymyristoyl] glucosamine N-acyltransferase: lpxD (DGMP_12270).
4. UDP-2,3-bis(3-hydroxytetradecanoyl)glucosamine => Lipid X. UDP-2,3-bis(3-hydroxytetradecanoyl)glucosamine + H2O <=> UMP + Lipid X (R04549, EC 3.6.1.54). Catalysed by UDP-2,3-diacylglucosamine hydrolase: DGMP_12300.
5. UDP-2,3-bis(3-hydroxytetradecanoyl)glucosamine + Lipid X => Lipid A disaccharide. UDP-2,3-bis(3-hydroxytetradecanoyl)glucosamine + Lipid X <=> UDP + Lipid A disaccharide (R04606, EC 2.4.1.182). Catalysed by lipid-A-disaccharide synthase: DGMP_15050.
6. Lipid A disaccharide => 2,3,2'3'-Tetrakis(3-hydroxytetradecanoyl)-D-glucosaminyl-1,6-beta-D-glucosamine 1,4'-bisphosphate. ATP + Lipid A disaccharide <=> ADP + 2,3,2'3'-Tetrakis(3-hydroxytetradecanoyl)-D-glucosaminyl-1,6-beta-D-glucosamine 1,4'-bisphosphate (R04657, EC 2.7.1.130). Catalysed by tetraacyldisaccharide 4'-kinase: lpxK (DGMP_15130).
7. 2,3,2'3'-Tetrakis(3-hydroxytetradecanoyl)-D-glucosaminyl-1,6-beta-D-glucosamine 1,4'-bisphosphate => 3-Deoxy-D-manno-octulosonyl-lipid IV(A). 2,3,2'3'-Tetrakis(3-hydroxytetradecanoyl)-D-glucosaminyl-1,6-beta-D-glucosamine 1,4'-bisphosphate + CMP-3-deoxy-D-manno-octulosonate <=> 3-Deoxy-D-manno-octulosonyl-lipid IV(A) + CMP (R04658, EC 2.4.99.12). Catalysed by 3-deoxy-D-manno-octulosonic-acid transferase: kdtA (DGMP_09510), DGMP_32950.
8. 3-Deoxy-D-manno-octulosonyl-lipid IV(A) => KDO2-lipid IVA. 3-Deoxy-D-manno-octulosonyl-lipid IV(A) + CMP-3-deoxy-D-manno-octulosonate <=> KDO2-lipid IVA + CMP (R05074, EC 2.4.99.13). Catalysed by 3-deoxy-D-manno-octulosonic-acid transferase: kdtA, DGMP_32950.
9. KDO2-lipid IVA => Lauroyl-KDO2-lipid IV(A). Dodecanoyl-[acyl-carrier protein] + KDO2-lipid IVA <=> Lauroyl-KDO2-lipid IV(A) + Acyl-carrier protein (R05146, EC 2.3.1.241). Catalysed by Kdo2-lipid IVA lauroyltransferase/acyltransferase: DGMP_13370.
10. Lauroyl-KDO2-lipid IV(A) => KDO2-lipid A. Reaction R05075.

[Further reactions]
* Undecaprenyl phosphate alpha-L-Ara4N + 2,3,2'3'-Tetrakis(3-hydroxytetradecanoyl)-D-glucosaminyl-1,6-beta-D-glucosamine 1,4'-bisphosphate => Lipid IIA. Undecaprenyl phosphate alpha-L-Ara4N + 2,3,2'3'-Tetrakis(3-hydroxytetradecanoyl)-D-glucosaminyl-1,6-beta-D-glucosamine 1,4'-bisphosphate <=> Lipid IIA + di-trans,poly-cis-Undecaprenyl phosphate (R09773, EC 2.4.2.43). Catalysed by 4-amino-4-deoxy-L-arabinose transferase: arnT (DGMP_23990).
* Undecaprenyl phosphate alpha-L-Ara4N + Lipid IVB => Lipid IIB. Undecaprenyl phosphate alpha-L-Ara4N + Lipid IVB <=> Lipid IIB + di-trans,poly-cis-Undecaprenyl phosphate (R12207, EC 2.4.2.43). Catalysed by 4-amino-4-deoxy-L-arabinose transferase: arnT.
* Undecaprenyl phosphate alpha-L-Ara4N + KDO2-lipid A => alpha-Kdo-(2->4)-alpha-Kdo-(2->6)-[4-P-L-Ara4N]-lipid A. KDO2-lipid A + Undecaprenyl phosphate alpha-L-Ara4N <=> alpha-Kdo-(2->4)-alpha-Kdo-(2->6)-[4-P-L-Ara4N]-lipid A + di-trans,poly-cis-Undecaprenyl phosphate (R09781, EC 2.4.2.43). Catalysed by 4-amino-4-deoxy-L-arabinose transferase: arnT.
* Octadecanoyl-[acyl-carrier protein] + H. pylori KDO2-lipid IVA <=> Stearoyl-KDO2-lipid IVA + Acyl-carrier protein (R12193, EC 2.3.1.-). Catalysed by Kdo2-lipid IVA lauroyltransferase/acyltransferase: DGMP_13370.
* 3-Deoxy-D-manno-octulosonyl-lipid IV(A) + CMP-3-deoxy-D-manno-octulosonate <=> Di[3-deoxy-D-manno-octulosonyl]-lipid IV(A) + CMP (R06285, EC 2.4.99.13). Catalysed by 3-deoxy-D-manno-octulosonic-acid transferase: kdtA, DGMP_32950.
